Folate biosynthesis in Catenulispora acidiphila DSM 44928

Genome GCF_000024025.1 (Actinomycetota); 7 of 9 orthologous groups present.

- FolE, GTP cyclohydrolase I (COG0302; EC 3.5.4.16): CACI_RS13165 (WP_012786848.1, 211 aa), CACI_RS41635 (WP_041543867.1, 193 aa)
- NIF3, GTP cyclohydrolase II (COG0327; EC 3.5.4.16): CACI_RS29180 (WP_015794478.1, 279 aa)
- FolB, Dihydroneopterin aldolase (COG1539; EC 4.1.2.25): CACI_RS41615 (WP_049872179.1, 143 aa)
- FolK, 7,8-dihydro-6-hydroxymethylpterin-pyrophosphokinase (COG0801; EC 2.7.6.3): CACI_RS41610 (WP_015796968.1, 184 aa)
- FolP, Dihydropteroate synthase (COG0294; EC 2.5.1.15): CACI_RS39250 (WP_015796494.1, 312 aa), CACI_RS41625 (WP_015796971.1, 293 aa)
- FolC, Folylpolyglutamate synthase/Dihydrofolate synthase (COG0285; EC 6.3.2.12;EC 6.3.2.17): CACI_RS36075 (WP_015795846.1, 515 aa)
- FolA, Dihydrofolate reductase (COG0262; EC 1.5.1.3): CACI_RS05295 (WP_012785288.1, 178 aa), CACI_RS05495 (WP_012785329.1, 190 aa), CACI_RS08615 (WP_012785943.1, 192 aa), CACI_RS15705 (WP_012787360.1, 190 aa), CACI_RS27170 (WP_015794074.1, 181 aa), CACI_RS27550 (WP_015794152.1, 188 aa), CACI_RS31485 (WP_015794939.1, 177 aa), CACI_RS36680 (WP_015795979.1, 178 aa), CACI_RS37825 (WP_015796202.1, 187 aa), CACI_RS38280 (WP_041543455.1, 199 aa), CACI_RS41330 (WP_015796912.1, 213 aa), CACI_RS52925 (WP_317623729.1, 63 aa)
Not found in this genome: FolE2 (COG1469), PhoA (COG1785)
